Archaeal ribosomal proteins in Caulobacter vibrioides CB15

Genome GCF_000006905.1 (Alphaproteobacteria); 1 of 33 orthologous groups present.

- Rpl7Ae, Ribosomal protein L7Ae (RNA K-turn-binding protein) (COG1358): CC_RS00220 (WP_010917933.1, 216 aa)
Not found in this genome: RPP1A (COG2058), RPL13 (COG4352), RPL14A (COG2163), RPL15A (COG1632), RPL18A (COG1727), RPL19A (COG2147), RPL20A (COG2157), RPL21A (COG2139), RPL24A (COG2075), RPL30E (COG1911), RPL31A (COG2097), Rpl32e (COG1717), RPL34A (COG2174), Rpl35A (COG2451), RPL43A (COG1997), RPL37A (COG2126), RPL39 (COG2167), RPL40A (COG1552), RPL42A (COG1631), RPS3A (COG1890), RPS4A (COG1471), RPS6A (COG2125), RPS8A (COG2007), RPS17A (COG1383), RPS19A (COG2238), RPS24A (COG2004), RPS25 (COG4901), RPS26B (COG4830), RPS27ae (COG1998), RPS27A (COG2051), RPS28A (COG2053), RPS30 (COG4919)
